# Porphyrin metabolism - Neisseria sp. KEM232
KEGG pathway nek00860
Organism: Neisseria sp. KEM232 (Prokaryotes > Bacteria > Betaproteobacteria > Neisseria)
Derived from the reference map by orthology, which does not show that the pathway is active here.
Class: Metabolism > Metabolism of cofactors and vitamins

## Heme biosynthesis, plants and bacteria, glutamate => heme (module M00121, complete in this genome)
1) L-Glutamate => L-Glutamyl-tRNA(Glu). tRNA(Glu) + L-Glutamate + ATP <=> L-Glutamyl-tRNA(Glu) + Diphosphate + AMP (R05578, EC 6.1.1.17). Catalysed by glutamyl-tRNA synthetase: CGZ77_11200.
2) L-Glutamyl-tRNA(Glu) => (S)-4-Amino-5-oxopentanoate. L-Glutamyl-tRNA(Glu) + NADPH + H+ <=> (S)-4-Amino-5-oxopentanoate + tRNA(Glu) + NADP+ (R04109, EC 1.2.1.70). Catalysed by glutamyl-tRNA reductase: CGZ77_10805.
3) (S)-4-Amino-5-oxopentanoate => 5-Aminolevulinate. 5-Aminolevulinate <=> (S)-4-Amino-5-oxopentanoate (R02272, EC 5.4.3.8). Catalysed by glutamate-1-semialdehyde 2,1-aminomutase: hemL (CGZ77_09550).
4) 5-Aminolevulinate => Porphobilinogen. 2 5-Aminolevulinate <=> Porphobilinogen + 2 H2O (R00036, EC 4.2.1.24). Catalysed by porphobilinogen synthase: CGZ77_06255.
5) Porphobilinogen => Hydroxymethylbilane. 4 Porphobilinogen + H2O <=> Hydroxymethylbilane + 4 Ammonia (R00084, EC 2.5.1.61). Catalysed by hydroxymethylbilane synthase: CGZ77_00235.
6) Hydroxymethylbilane => Uroporphyrinogen III. Hydroxymethylbilane <=> Uroporphyrinogen III + H2O (R03165, EC 4.2.1.75). Catalysed by uroporphyrinogen-III synthase: CGZ77_00240.
7) Uroporphyrinogen III => Coproporphyrinogen III. Uroporphyrinogen III <=> Coproporphyrinogen III + 4 CO2 (R03197, EC 4.1.1.37). Catalysed by uroporphyrinogen decarboxylase: CGZ77_09805.
8) Coproporphyrinogen III => Protoporphyrinogen IX. Coproporphyrinogen III + Oxygen <=> Protoporphyrinogen IX + 2 CO2 + 2 H2O (R03220, EC 1.3.3.3). Catalysed by coproporphyrinogen III oxidase: CGZ77_03795. Alternatively: Coproporphyrinogen III + 2 S-Adenosyl-L-methionine <=> Protoporphyrinogen IX + 2 CO2 + 2 L-Methionine + 2 5'-Deoxyadenosine (R06895, EC 1.3.98.3). Catalysed by oxygen-independent coproporphyrinogen III oxidase: hemN (CGZ77_00905).
9) Protoporphyrinogen IX => Protoporphyrin. Protoporphyrinogen IX + 3 Acceptor <=> Protoporphyrin + 3 Reduced acceptor (R12605, EC 1.3.99.-). Catalysed by protoporphyrinogen IX oxidase: CGZ77_04500.
10) Protoporphyrin => Heme. Protoporphyrin + Fe2+ <=> Heme + 2 H+ (R00310, EC 4.98.1.1). Catalysed by protoporphyrin/coproporphyrin ferrochelatase: CGZ77_05955.

## Further reactions
* Uroporphyrinogen III => Precorrin 2. 2 S-Adenosyl-L-methionine + Uroporphyrinogen III <=> 2 S-Adenosyl-L-homocysteine + Precorrin 2 (R03194, EC 2.1.1.107). Catalysed by uroporphyrin-III C-methyltransferase: CGZ77_00245.
* Coproporphyrin III => Fe-coproporphyrin III. Fe-coproporphyrin III + 2 H+ <=> Coproporphyrin III + Fe2+ (R11329, EC 4.99.1.9). Catalysed by protoporphyrin/coproporphyrin ferrochelatase: CGZ77_05955.
* Uroporphyrinogen I => Coproporphyrinogen I. Uroporphyrinogen I <=> Coproporphyrinogen I + 4 CO2 (R04972, EC 4.1.1.37). Catalysed by uroporphyrinogen decarboxylase: CGZ77_09805.
* Fe2+ => Fe3+. Oxygen + 4 Fe2+ + 4 H+ <=> 4 Fe3+ + 2 H2O (R00078, EC 1.16.3.1). Catalysed by bacterioferritin: bfr (CGZ77_08945), bfr (CGZ77_08950).
* Heme => Biliverdin-IX-delta + Fe2+. Heme + 3 Reduced acceptor + 3 Oxygen <=> Biliverdin-IX-delta + CO + Fe2+ + 3 Acceptor + 3 H2O (R11816, EC 1.14.99.58). Catalysed by heme oxygenase (biliverdin-IX-beta and delta-forming): CGZ77_06420.
* Heme => Biliverdin-IX-beta + Fe2+. Heme + 3 Reduced acceptor + 3 Oxygen <=> Biliverdin-IX-beta + CO + Fe2+ + 3 Acceptor + 3 H2O (R11817, EC 1.14.99.58). Catalysed by heme oxygenase (biliverdin-IX-beta and delta-forming): CGZ77_06420.

## Modules complete in this genome
* Heme biosynthesis, plants and bacteria, glutamate => heme (M00121)
